A KEGG organism pathway
Organism: Sporosarcina trichiuri (Prokaryotes > Bacteria > Bacilli > Sporosarcina)
The steps and any description are KEGG's general ones. This genome's genes are matched to them by orthology.
Only part of this genome's gene assignments is listed here.

Reaction sequence 1 (genes listed for only part of it):
1) Phosphatidate => CDP-diacylglycerol. Reaction R01799.
2) CDP-diacylglycerol => Phosphatidylserine. CDP-diacylglycerol + L-Serine <=> CMP + Phosphatidylserine (R01800, EC 2.7.8.8). Catalysed by CDP-diacylglycerol---serine O-phosphatidyltransferase: pssA (QWT68_03255).
3) Phosphatidylserine => Phosphatidylethanolamine. Phosphatidylserine <=> Phosphatidylethanolamine + CO2 (R02055, EC 4.1.1.65). Catalysed by phosphatidylserine decarboxylase: asd (QWT68_03250).

Further reactions:
- sn-Glycero-3-phosphocholine => sn-Glycerol 3-phosphate + Choline. sn-Glycero-3-phosphocholine + H2O <=> Choline + sn-Glycerol 3-phosphate (R01030, EC 3.1.4.46). Catalysed by glycerophosphoryl diester phosphodiesterase: QWT68_07590.
- sn-Glycerol 3-phosphate => 1-Acyl-sn-glycerol 3-phosphate. Acyl phosphate + sn-Glycerol 3-phosphate <=> 1-Acyl-sn-glycerol 3-phosphate + Orthophosphate (R12241, EC 2.3.1.275). Catalysed by acyl phosphate:glycerol-3-phosphate acyltransferase: plsY (QWT68_04945).
- sn-Glycero-3-phosphoethanolamine => Ethanolamine + sn-Glycerol 3-phosphate. sn-Glycero-3-phosphoethanolamine + H2O <=> Ethanolamine + sn-Glycerol 3-phosphate (R01470, EC 3.1.4.46). Catalysed by glycerophosphoryl diester phosphodiesterase: QWT68_07590.
- CDP-diacylglycerol => Phosphatidylglycerophosphate. CDP-diacylglycerol + sn-Glycerol 3-phosphate <=> CMP + Phosphatidylglycerophosphate (R01801, EC 2.7.8.5). Catalysed by CDP-diacylglycerol---glycerol-3-phosphate 3-phosphatidyltransferase: pgsA (QWT68_06730).
- Phosphatidylglycerol => Cardiolipin. 2 Phosphatidylglycerol <=> Cardiolipin + Glycerol (R07390, EC 2.7.8.-). Catalysed by cardiolipin synthase A/B: cls (QWT68_14100).

Name of this pathway: Glycerophospholipid metabolism - Sporosarcina trichiuri
KEGG pathway strb00564
Class: Metabolism > Lipid metabolism

Modules complete in this genome:
- Phosphatidylethanolamine (PE) biosynthesis, PA => PS => PE (M00093)
